Protein modification > phosphorylation > protein tyrosine phosphatase (PTP) superfamily > PTP phosphatase (LMW)
Elaeis guineensis, MapMan bin assignment (PLAZA 5.0)

Identifier: 18.4.24.2
Parent bin: Protein modification > phosphorylation > protein tyrosine phosphatase (PTP) superfamily

Genes assigned to this bin (1):
- p5.00_sc00836_p0001
